A KEGG organism pathway
Organism: Candidatus Sulfidibacterium hydrothermale (Prokaryotes > Bacteria > Bacteroidota > Sulfidibacterium)
Projected from a reference pathway through KEGG orthologs, so not all of it need apply to this organism.

## Reaction sequence 1
Step 1: L-Ornithine <=> L-Glutamate 5-semialdehyde. L-Ornithine + 2-Oxoglutarate <=> L-Glutamate 5-semialdehyde + L-Glutamate (R00667, EC 2.6.1.13). Catalysed by ornithine--oxo-acid transaminase: rocD (LA303_08405).
Step 2: L-Glutamate 5-semialdehyde <=> (S)-1-Pyrroline-5-carboxylate. L-Glutamate 5-semialdehyde <=> (S)-1-Pyrroline-5-carboxylate + H2O (R03314). Non-enzymatic.
Step 3: (S)-1-Pyrroline-5-carboxylate <=> L-Proline. L-Proline + NAD+ <=> (S)-1-Pyrroline-5-carboxylate + NADH + H+ (R01248, EC 1.5.1.2). Catalysed by pyrroline-5-carboxylate reductase: proC (LA303_08220). Alternatively: L-Proline + NADP+ <=> (S)-1-Pyrroline-5-carboxylate + NADPH + H+ (R01251, EC 1.5.1.2). Catalysed by pyrroline-5-carboxylate reductase: proC.
Step 4: L-Proline => (S)-1-Pyrroline-5-carboxylate. L-Proline + Quinone <=> (S)-1-Pyrroline-5-carboxylate + Hydroquinone (R01253, EC 1.5.5.2). Catalysed by proline dehydrogenase: LA303_01870.

## Further reactions
- L-Arginine => Agmatine. L-Arginine <=> Agmatine + CO2 (R00566, EC 4.1.1.19). Catalysed by arginine decarboxylase: LA303_12100.
- N4-Acetylaminobutanal => 4-Acetamidobutanoate. N4-Acetylaminobutanal + NAD+ + H2O <=> 4-Acetamidobutanoate + NADH + H+ (R05050, EC 1.2.1.3). Catalysed by aldehyde dehydrogenase (NAD+): LA303_10440.
- L-Glutamate 5-semialdehyde => L-Glutamate. L-Glutamate 5-semialdehyde + NADP+ + H2O <=> L-Glutamate + NADPH + H+ (R13148, EC 1.2.1.88). Catalysed by 1-pyrroline-5-carboxylate dehydrogenase: pruA (LA303_11615).
- 4-Guanidinobutanamide => 4-Guanidinobutanoate. 4-Guanidinobutanamide + H2O <=> 4-Guanidinobutanoate + Ammonia (R03180, EC 3.5.1.4). Catalysed by amidase: LA303_03115.
- 4-Aminobutyraldehyde => 4-Aminobutanoate. 4-Aminobutyraldehyde + NADP+ + H2O <=> 4-Aminobutanoate + NADPH + H+ (R01986, EC 1.2.1.3). Catalysed by aldehyde dehydrogenase (NAD+): LA303_10440.
- 4-Aminobutyraldehyde => 4-Aminobutanoate. 4-Aminobutyraldehyde + NAD+ + H2O <=> 4-Aminobutanoate + NADH + H+ (R02549, EC 1.2.1.3). Catalysed by aldehyde dehydrogenase (NAD+): LA303_10440.
- Putrescine => N-Acetylputrescine. Acetyl-CoA + Putrescine <=> CoA + N-Acetylputrescine (R01154, EC 2.3.1.57). Catalysed by diamine N-acetyltransferase: LA303_03130.
- N1-(3-Aminopropyl)agmatine => Urea + Spermidine. N1-(3-Aminopropyl)agmatine + H2O <=> Spermidine + Urea (R10347, EC 3.5.3.24). Catalysed by N1-aminopropylagmatine ureohydrolase: speB (LA303_12095).
- L-Glutamate 5-semialdehyde => L-Glutamate. L-Glutamate 5-semialdehyde + NAD+ + H2O <=> L-Glutamate + NADH + H+ (R00245, EC 1.2.1.88). Catalysed by 1-pyrroline-5-carboxylate dehydrogenase: pruA.
- (S)-1-Pyrroline-5-carboxylate => L-Glutamate. (S)-1-Pyrroline-5-carboxylate + NAD+ + 2 H2O <=> L-Glutamate + NADH + H+ (R00707, EC 1.2.1.88). Catalysed by 1-pyrroline-5-carboxylate dehydrogenase: pruA.
- L-1-Pyrroline-3-hydroxy-5-carboxylate => Hydroxyproline. Hydroxyproline + NAD+ <=> L-1-Pyrroline-3-hydroxy-5-carboxylate + NADH + H+ (R03291, EC 1.5.1.2). Catalysed by pyrroline-5-carboxylate reductase: proC.
- Hydroxyproline => (S)-1-Pyrroline-5-carboxylate. Hydroxyproline <=> (S)-1-Pyrroline-5-carboxylate + H2O (R11819, EC 4.2.1.172). Catalysed by trans-4-hydroxy-L-proline dehydratase: LA303_00540, LA303_03965.
- L-1-Pyrroline-3-hydroxy-5-carboxylate => Hydroxyproline. Hydroxyproline + NADP+ <=> L-1-Pyrroline-3-hydroxy-5-carboxylate + NADPH + H+ (R03293, EC 1.5.1.2). Catalysed by pyrroline-5-carboxylate reductase: proC.
- L-4-Hydroxyglutamate semialdehyde => L-erythro-4-Hydroxyglutamate. L-erythro-4-Hydroxyglutamate + NADH + H+ <=> L-4-Hydroxyglutamate semialdehyde + NAD+ + H2O (R05051, EC 1.2.1.88). Catalysed by 1-pyrroline-5-carboxylate dehydrogenase: pruA.
- L-erythro-4-Hydroxyglutamate => (4R)-4-Hydroxy-2-oxoglutarate. L-erythro-4-Hydroxyglutamate + 2-Oxoglutarate <=> (4R)-4-Hydroxy-2-oxoglutarate + L-Glutamate (R05052, EC 2.6.1.1). Catalysed by aspartate aminotransferase: LA303_03995, LA303_08665.
- L-1-Pyrroline-3-hydroxy-5-carboxylate => L-erythro-4-Hydroxyglutamate. L-1-Pyrroline-3-hydroxy-5-carboxylate + NAD+ + 2 H2O <=> L-erythro-4-Hydroxyglutamate + NADH + H+ (R04444, EC 1.2.1.88). Catalysed by 1-pyrroline-5-carboxylate dehydrogenase: pruA.
- L-1-Pyrroline-3-hydroxy-5-carboxylate => L-erythro-4-Hydroxyglutamate. L-1-Pyrroline-3-hydroxy-5-carboxylate + NADP+ + 2 H2O <=> L-erythro-4-Hydroxyglutamate + NADPH + H+ (R04445, EC 1.2.1.88). Catalysed by 1-pyrroline-5-carboxylate dehydrogenase: pruA.
- L-Proline <=> D-Proline (R01255, EC 5.1.1.4). Catalysed by proline racemase: LA303_10990.

This pathway is Arginine and proline metabolism - Candidatus Sulfidibacterium hydrothermale.
KEGG pathway shyr00330
Class: Metabolism > Amino acid metabolism

## Modules complete in this genome
- Proline degradation, proline => glutamate (M00970)
- Proline metabolism (M00972)
